A KEGG organism pathway
Organism: Silurus meridionalis (southern catfish) (Eukaryotes > Animals > Fishes > Siluriformes)
Genes are placed on KEGG's reference pathway by orthology. The organism may not use every step.

## Reaction sequence 1
(1) Choline => Choline phosphate. ATP + Choline <=> ADP + Choline phosphate (R01021, EC 2.7.1.32). Catalysed by choline/ethanolamine kinase: chkb (124395391), chka (124395708).
(2) Choline phosphate => CDP-choline. CTP + Choline phosphate <=> Diphosphate + CDP-choline (R01890, EC 2.7.7.15). Catalysed by choline-phosphate cytidylyltransferase: pcyt1aa (124387753), pcyt1ab (124395655), pcyt1bb (124398049), pcyt1ba (124403819).
(3) CDP-choline => Phosphatidylcholine. CDP-choline + 1,2-Diacyl-sn-glycerol <=> CMP + Phosphatidylcholine (R01321, EC 2.7.8.2). Catalysed by diacylglycerol cholinephosphotransferase: chpt1 (124392218); choline/ethanolamine phosphotransferase: cept1a (124400368), cept1b (124402417).

## Reaction sequence 2
(1) Phosphatidylethanolamine => Phosphatidyl-N-methylethanolamine. S-Adenosyl-L-methionine + Phosphatidylethanolamine <=> S-Adenosyl-L-homocysteine + Phosphatidyl-N-methylethanolamine (R02056, EC 2.1.1.17). Catalysed by phosphatidylethanolamine/phosphatidyl-N-methylethanolamine N-methyltransferase: pemt (124389019).
(2) Phosphatidyl-N-methylethanolamine => Phosphatidyl-N-dimethylethanolamine. S-Adenosyl-L-methionine + Phosphatidyl-N-methylethanolamine <=> S-Adenosyl-L-homocysteine + Phosphatidyl-N-dimethylethanolamine (R03424, EC 2.1.1.71). Catalysed by phosphatidylethanolamine/phosphatidyl-N-methylethanolamine N-methyltransferase: pemt.
(3) Phosphatidyl-N-dimethylethanolamine => Phosphatidylcholine. S-Adenosyl-L-methionine + Phosphatidyl-N-dimethylethanolamine <=> S-Adenosyl-L-homocysteine + Phosphatidylcholine (R01320, EC 2.1.1.71). Catalysed by phosphatidylethanolamine/phosphatidyl-N-methylethanolamine N-methyltransferase: pemt.

## Reaction sequence 3
(1) Ethanolamine => Ethanolamine phosphate. ATP + Ethanolamine <=> ADP + Ethanolamine phosphate (R01468, EC 2.7.1.82). Catalysed by ethanolamine kinase: zgc:113516 (124386199), etnk1 (124401028); choline/ethanolamine kinase: chkb, chka.
(2) Ethanolamine phosphate => CDP-ethanolamine. CTP + Ethanolamine phosphate <=> Diphosphate + CDP-ethanolamine (R02038, EC 2.7.7.14). Catalysed by ethanolamine-phosphate cytidylyltransferase: pcyt2 (124380127), 124397284.
(3) CDP-ethanolamine => Phosphatidylethanolamine. CDP-ethanolamine + 1,2-Diacyl-sn-glycerol <=> CMP + Phosphatidylethanolamine (R02057, EC 2.7.8.1). Catalysed by ethanolaminephosphotransferase: selenoi (124399128); choline/ethanolamine phosphotransferase: cept1a, cept1b.

## Reaction sequence 4 (genes listed for only part of it)
(1) Phosphatidate => CDP-diacylglycerol. CTP + Phosphatidate <=> Diphosphate + CDP-diacylglycerol (R01799, EC 2.7.7.41). Catalysed by phosphatidate cytidylyltransferase: cds2 (124380305), cds1 (124380553).
(2) CDP-diacylglycerol => Phosphatidylserine. Reaction R01800. No gene is listed for this step.
(3) Phosphatidylserine => Phosphatidylethanolamine. Phosphatidylserine <=> Phosphatidylethanolamine + CO2 (R02055, EC 4.1.1.65). Catalysed by phosphatidylserine decarboxylase: pisd (124379004).

## Further reactions
  Choline => Acetylcholine. Acetyl-CoA + Choline <=> CoA + Acetylcholine (R01023, EC 2.3.1.6). Catalysed by choline O-acetyltransferase: 124388469, chata (124394734).
  Acetylcholine => Choline. Acetylcholine + H2O <=> Choline + Acetate (R01026, EC 3.1.1.7). Catalysed by acetylcholinesterase: ache (124387501).
  Choline phosphate => Choline. Choline phosphate + H2O <=> Choline + Orthophosphate (R06871, EC 3.1.3.75). Catalysed by phosphoethanolamine/phosphocholine phosphatase: 124388544, phospho1 (124397099).
  Phosphatidylcholine => Phosphatidate. Phosphatidylcholine + H2O <=> Phosphatidate + Choline (R01310, EC 3.1.4.4). Catalysed by phospholipase D1/2: pld1b (124375317), pld2 (124379042), si:ch211-168k14.2 (124382414), pld1a (124394407); phospholipase D3/4: 124389840, pld3 (124396099).
  Phosphatidate => 1,2-Diacyl-sn-glycerol. Phosphatidate + H2O <=> 1,2-Diacyl-sn-glycerol + Orthophosphate (R02239, EC 3.1.3.4). Catalysed by phospholipid phosphatase: ppap2d (124376076), plpp3 (124376956), 124386948, plpp1a (124393908), plpp1b (124400533), plpp2a (124403020); phosphatidate phosphatase LPIN: 124387789, lpin2 (124388143), zgc:123305 (124389114), lpin1a (124390594), lpin1b (124401366); diacylglycerol diphosphate phosphatase / phosphatidate phosphatase: plpp5 (124393381), plpp4 (124394836).
  1,2-Diacyl-sn-glycerol => Phosphatidate. ATP + 1,2-Diacyl-sn-glycerol <=> ADP + Phosphatidate (R02240, EC 2.7.1.107). Catalysed by diacylglycerol kinase (ATP): dgkza (124379611), dgkh (124382501), dgkg (124382771), dgke (124385613), si:dkey-172j4.3 (124386850), dgkzb (124392609), 124394147, 124396637, dgkaa (124398883), dgki (124401080).
  Phosphatidylcholine => 1-Acyl-sn-glycero-3-phosphocholine. Phosphatidylcholine + H2O <=> 1-Acyl-sn-glycero-3-phosphocholine + Fatty acid (R01315, EC 3.1.1.4). Catalysed by secretory phospholipase A2: pla2g10 (124376163), pla2g12a (124376367), pla2g12b (124376543), 124378303, 124393667, 124393676, pla2g3 (124393697), 124394058, proca1 (124394167), pla2g1b (124400236); phospholipase B1, membrane-associated: 124377462, plb1 (124390638); cytosolic phospholipase A2: pla2g4ab (124376945), 124389590, 124390484, pla2g4aa (124394415); calcium-independent phospholipase A2: pla2g6 (124379834); HRAS-like suppressor 3: 124386005.
  1-Acyl-sn-glycero-3-phosphocholine => Phosphatidylcholine. Acyl-CoA + 1-Acyl-sn-glycero-3-phosphocholine <=> CoA + Phosphatidylcholine (R01318, EC 2.3.1.23). Catalysed by lysophosphatidylcholine acyltransferase / lyso-PAF acetyltransferase: lpcat2 (124380145), lpcat1 (124382001), 124383835; lysophospholipid acyltransferase: lpcat4 (124381549); lysophospholipid acyltransferase 5: lpcat3 (124384673).
  Phosphatidylcholine => 2-Acyl-sn-glycero-3-phosphocholine. Phosphatidylcholine + H2O <=> 2-Acyl-sn-glycero-3-phosphocholine + Fatty acid (R01316, EC 3.1.1.32). Catalysed by HRAS-like suppressor 3: 124386005.
  Phosphatidylcholine => 1-Acyl-sn-glycero-3-phosphocholine. Phosphatidylcholine + Sterol <=> 1-Acyl-sn-glycero-3-phosphocholine + Steryl ester (R02114, EC 2.3.1.43). Catalysed by lecithin-cholesterol acyltransferase: lcat (124385801).
  1-Acyl-sn-glycero-3-phosphocholine => sn-Glycero-3-phosphocholine. 1-Acyl-sn-glycero-3-phosphocholine + H2O <=> sn-Glycero-3-phosphocholine + Fatty acid (R02746, EC 3.1.1.5). Catalysed by lysophospholipase I: lypla1 (124387886); lysophospholipase III: pla2g15 (124386516); phospholipase B1, membrane-associated: 124377462, plb1; lysophospholipid hydrolase: pnpla6 (124378209), pnpla7b (124380287), pnpla7a (124397882).
  sn-Glycero-3-phosphocholine => sn-Glycerol 3-phosphate + Choline. sn-Glycero-3-phosphocholine + H2O <=> Choline + sn-Glycerol 3-phosphate (R01030, EC 3.1.4.2). Catalysed by glycerophosphocholine phosphodiesterase GPCPD1: gpcpd1 (124376978); glycerophosphocholine phosphodiesterase: gdpd5b (124394252).
  sn-Glycerol 3-phosphate <=> Glycerone phosphate. sn-Glycerol 3-phosphate + NAD+ <=> Glycerone phosphate + NADH + H+ (R00842, EC 1.1.1.8). Catalysed by glycerol-3-phosphate dehydrogenase (NAD+): gpd1l (124383909), gpd1a (124399968), gpd1b (124402606).
  Glycerone phosphate => Acylglycerone phosphate. Acyl-CoA + Glycerone phosphate <=> CoA + Acylglycerone phosphate (R01013, EC 2.3.1.42). Catalysed by glyceronephosphate O-acyltransferase: gnpat (124401375), gnpat2 (124401376).
  1-Acyl-sn-glycerol 3-phosphate => Phosphatidate. Phosphatidate + CoA <=> 1-Acyl-sn-glycerol 3-phosphate + Acyl-CoA (R02241, EC 2.3.1.51). Catalysed by lysophosphatidate acyltransferase: agpat2 (124397800); lysocardiolipin and lysophospholipid acyltransferase: lclat1 (124401278); lysophospholipid acyltransferase 1/2: mboat2b (124377221), mboat1 (124384443), mboat2a (124390019); lysophosphatidic acid acyltransferase / lysophosphatidylinositol acyltransferase: agpat3 (124378103), agpat4 (124381680), 124382450; lysophosphatidiate acyltransferase: agpat5 (124400825).
  sn-Glycerol 3-phosphate <=> Glycerone phosphate. sn-Glycerol 3-phosphate + FAD <=> Glycerone phosphate + FADH2 (R00848, EC 1.1.5.3). Catalysed by glycerol-3-phosphate dehydrogenase: gpd2 (124383069).
  sn-Glycerol 3-phosphate => 1-Acyl-sn-glycerol 3-phosphate. sn-Glycerol 3-phosphate + Acyl-CoA <=> 1-Acyl-sn-glycerol 3-phosphate + CoA (R00851, EC 2.3.1.15). Catalysed by glycerol-3-phosphate O-acyltransferase 1/2: gpam (124388874), gpat2 (124399819); glycerol-3-phosphate O-acyltransferase 3/4: agpat9l (124380737), gpat4 (124393988), gpat3 (124398492), 124400147.
  CDP-glycerol => sn-Glycerol 3-phosphate. CDP-glycerol + H2O <=> CMP + sn-Glycerol 3-phosphate (R00855, EC 3.6.1.16). Catalysed by manganese-dependent ADP-ribose/CDP-alcohol diphosphatase: adprm (124388762).
  Phosphatidylcholine => Phosphatidylserine. Phosphatidylcholine + L-Serine <=> Phosphatidylserine + Choline (R07377). Catalysed by phosphatidylserine synthase 1: ptdss1b (124376283), ptdss1a (124403892).
  Phosphatidylserine => 2-Acyl-sn-glycero-3-phosphoserine. Phosphatidylserine + H2O <=> 2-Acyl-sn-glycero-3-phosphoserine + Fatty acid (R04034, EC 3.1.1.111, 3.1.1.32). Catalysed by phosphatidylserine sn-1 acylhydrolase: pla1a (124379311); HRAS-like suppressor 3: 124386005.
  2-Acyl-sn-glycero-3-phosphocholine => sn-Glycero-3-phosphocholine. 2-Acyl-sn-glycero-3-phosphocholine + H2O <=> sn-Glycero-3-phosphocholine + Fatty acid (R02747, EC 3.1.1.5). Catalysed by lysophospholipase II: lypla2 (124375793); phospholipase B1, membrane-associated: 124377462, plb1; lysophospholipid hydrolase: pnpla6, pnpla7b, pnpla7a.
  Phosphatidylethanolamine => Phosphatidate. Phosphatidylethanolamine + H2O <=> Ethanolamine + Phosphatidate (R02051, EC 3.1.4.4). Catalysed by phospholipase D1/2: pld1b, pld2, si:ch211-168k14.2, pld1a; phospholipase D3/4: 124389840, pld3.
  Phosphatidylethanolamine => Ethanolamine phosphate + 1,2-Diacyl-sn-glycerol. Phosphatidylethanolamine + H2O <=> 1,2-Diacyl-sn-glycerol + Ethanolamine phosphate (R02052, EC 3.1.4.62). Catalysed by sphingomyelin synthase / ceramide phosphoethanolamine synthase / phosphatidylethanolamine phospholipase C: sgms2a (124376602), sgms1b (124388621), sgms1a (124390292), sgms2b (124399230); ceramide phosphoethanolamine synthase / phosphatidylethanolamine phospholipase C: samd8a (124389632).
  Ethanolamine phosphate => Acetaldehyde. Ethanolamine phosphate + H2O <=> Acetaldehyde + Ammonia + Orthophosphate (R00748, EC 4.2.3.2). Catalysed by ethanolamine-phosphate phospho-lyase: etnppl (124388112).
  Ethanolamine phosphate => N-Methylethanolamine phosphate. S-Adenosyl-L-methionine + Ethanolamine phosphate <=> S-Adenosyl-L-homocysteine + N-Methylethanolamine phosphate (R02037, EC 2.1.1.103). Catalysed by phosphoethanolamine N-methyltransferase: pmt (124392304).
  N-Methylethanolamine phosphate => Phosphodimethylethanolamine. S-Adenosyl-L-methionine + N-Methylethanolamine phosphate <=> S-Adenosyl-L-homocysteine + Phosphodimethylethanolamine (R06868, EC 2.1.1.103). Catalysed by phosphoethanolamine N-methyltransferase: pmt.
  Phosphodimethylethanolamine => Choline phosphate. S-Adenosyl-L-methionine + Phosphodimethylethanolamine <=> S-Adenosyl-L-homocysteine + Choline phosphate (R06869, EC 2.1.1.103). Catalysed by phosphoethanolamine N-methyltransferase: pmt.
  Ethanolamine phosphate => Ethanolamine. Ethanolamine phosphate + H2O <=> Ethanolamine + Orthophosphate (R06870, EC 3.1.3.75). Catalysed by phosphoethanolamine/phosphocholine phosphatase: 124388544, phospho1.
  Phosphatidylethanolamine => 1-Acyl-sn-glycero-3-phosphoethanolamine. Phosphatidylethanolamine + H2O <=> 1-Acyl-sn-glycero-3-phosphoethanolamine + Fatty acid (R02053, EC 3.1.1.4). Catalysed by secretory phospholipase A2: pla2g10, pla2g12a, pla2g12b, 124378303, 124393667, 124393676, pla2g3, 124394058, proca1, pla2g1b; phospholipase B1, membrane-associated: 124377462, plb1; cytosolic phospholipase A2: pla2g4ab, 124389590, 124390484, pla2g4aa; calcium-independent phospholipase A2: pla2g6; HRAS-like suppressor 3: 124386005.
  1-Acyl-sn-glycero-3-phosphoethanolamine => sn-Glycero-3-phosphoethanolamine. 1-Acyl-sn-glycero-3-phosphoethanolamine + H2O <=> Fatty acid + sn-Glycero-3-phosphoethanolamine (R03416, EC 3.1.1.5). Catalysed by lysophospholipase I: lypla1; phospholipase B1, membrane-associated: 124377462, plb1; lysophospholipid hydrolase: pnpla6, pnpla7b, pnpla7a.
  sn-Glycero-3-phosphoethanolamine => Ethanolamine + sn-Glycerol 3-phosphate. sn-Glycero-3-phosphoethanolamine + H2O <=> Ethanolamine + sn-Glycerol 3-phosphate (R01470, EC 3.1.4.2). Catalysed by glycerophosphocholine phosphodiesterase GPCPD1: gpcpd1; glycerophosphocholine phosphodiesterase: gdpd5b.
  1-Acyl-sn-glycero-3-phosphoethanolamine => Phosphatidylethanolamine. Phosphatidylethanolamine + CoA <=> 1-Acyl-sn-glycero-3-phosphoethanolamine + Acyl-CoA (R04480, EC 2.3.1.23). Catalysed by lysophospholipid acyltransferase: lpcat4; lysophospholipid acyltransferase 5: lpcat3; lysophospholipid acyltransferase 1/2: mboat2b, mboat1, mboat2a.
  Phosphatidylethanolamine => 2-Acyl-sn-glycero-3-phosphoethanolamine. Phosphatidylethanolamine + H2O <=> 2-Acyl-sn-glycero-3-phosphoethanolamine + Fatty acid (R02054, EC 3.1.1.32). Catalysed by HRAS-like suppressor 3: 124386005.
  2-Acyl-sn-glycero-3-phosphoethanolamine => sn-Glycero-3-phosphoethanolamine. 2-Acyl-sn-glycero-3-phosphoethanolamine + H2O <=> Fatty acid + sn-Glycero-3-phosphoethanolamine (R03417, EC 3.1.1.5). Catalysed by lysophospholipase II: lypla2; phospholipase B1, membrane-associated: 124377462, plb1; lysophospholipid hydrolase: pnpla6, pnpla7b, pnpla7a.
  Phosphatidylethanolamine => Phosphatidylserine. Phosphatidylethanolamine + L-Serine <=> Phosphatidylserine + Ethanolamine (R07376, EC 2.7.8.29). Catalysed by phosphatidylserine synthase 2: ptdss2 (124392677).
  CDP-diacylglycerol => Phosphatidylglycerophosphate. CDP-diacylglycerol + sn-Glycerol 3-phosphate <=> CMP + Phosphatidylglycerophosphate (R01801, EC 2.7.8.5). Catalysed by CDP-diacylglycerol---glycerol-3-phosphate 3-phosphatidyltransferase: 124388643.
  CDP-diacylglycerol + Phosphatidylglycerol => Cardiolipin. Phosphatidylglycerol + CDP-diacylglycerol <=> Cardiolipin + CMP (R02030, EC 2.7.8.41). Catalysed by cardiolipin synthase (CMP-forming): 124389636, crls1 (124390214).
  Monolysocardiolipin => Cardiolipin. Acyl-CoA + Monolysocardiolipin <=> CoA + Cardiolipin (R09037, EC 2.3.1.-). Catalysed by monolysocardiolipin acyltransferase: tafazzin (124399263); lysocardiolipin and lysophospholipid acyltransferase: lclat1.
  CDP-diacylglycerol => 1-Phosphatidyl-D-myo-inositol. CDP-diacylglycerol + myo-Inositol <=> CMP + 1-Phosphatidyl-D-myo-inositol (R01802, EC 2.7.8.11). Catalysed by CDP-diacylglycerol--inositol 3-phosphatidyltransferase: cdipt (124396310).
  1-Acylglycerophosphoinositol => 1-Phosphatidyl-D-myo-inositol. Acyl-CoA + 1-Acylglycerophosphoinositol <=> CoA + 1-Phosphatidyl-D-myo-inositol (R09034, EC 2.3.1.-). Catalysed by lysocardiolipin and lysophospholipid acyltransferase: lclat1; lysophospholipid acyltransferase 7: mboat7 (124384078); lysophosphatidic acid acyltransferase / lysophosphatidylinositol acyltransferase: agpat3, agpat4, 124382450.
  1-Acyl-sn-glycero-3-phosphoserine => Phosphatidylserine. Acyl-CoA + 1-Acyl-sn-glycero-3-phosphoserine <=> CoA + Phosphatidylserine (R09035, EC 2.3.1.-). Catalysed by lysophospholipid acyltransferase: lpcat4; lysophospholipid acyltransferase 5: lpcat3; lysophospholipid acyltransferase 1/2: mboat2b, mboat1, mboat2a.
  1-Acyl-sn-glycero-3-phosphoglycerol => Phosphatidylglycerol. Acyl-CoA + 1-Acyl-sn-glycero-3-phosphoglycerol <=> CoA + Phosphatidylglycerol (R09036, EC 2.3.1.-). Catalysed by lysophosphatidylcholine acyltransferase / lyso-PAF acetyltransferase: lpcat2, lpcat1, 124383835; lysophospholipid acyltransferase: lpcat4; lysocardiolipin and lysophospholipid acyltransferase: lclat1; lysophosphatidylglycerol acyltransferase 1: lpgat1 (124377164).

This pathway is Glycerophospholipid metabolism - Silurus meridionalis (southern catfish).
KEGG pathway smeo00564
Class: Metabolism > Lipid metabolism

## Modules complete in this genome
  Phosphatidylcholine (PC) biosynthesis, choline => PC (M00090)
  Phosphatidylcholine (PC) biosynthesis, PE => PC (M00091)
  Phosphatidylethanolamine (PE) biosynthesis, ethanolamine => PE (M00092)
